Pyruvate Decarboxylation to Acetyl-CoA (SMP0310254, PW315911)

Organism: Haemophilus haemolyticus M19501
Category: Metabolite Pathway / Metabolic
Propagated by homology from SMP0002095

Reactions among these elements:
1. Pyruvic acid + a [pyruvate dehydrogenase E2 protein] N6-lipoyl-L-lysine + Hydrogen Ion => a [pyruvate dehydrogenase E2 protein] N6-S-acetyldihydrolipoyl-L-lysine + Carbon dioxide; enzyme: pyruvate dehydrogenase
2. NAD + Coenzyme A + Pyruvic acid => Acetyl-CoA + Carbon dioxide + NADH

Compounds and other labels in the diagram:
a [pyruvate dehydrogenase E2 protein] N6-dihydrolipoyl-L-lysine; a [pyruvate dehydrogenase E2 protein] N6-lipoyl-L-lysine; a [pyruvate dehydrogenase E2 protein] N6-S-acetyldihydrolipoyl-L-lysine; Acetyl-CoA; Carbon dioxide; Coenzyme A; Hydrogen Ion; NAD; NADH; Pyruvic acid

Description:
The multi-enzyme complex catalyze three reactions that constitute a cycle, which is an essential source of acetyl-CoA. Pyruvate dehydrogenase E1 and dihydrolipoyllysine-residue acetyltransferase catalyzes pyruvic acid to acetyl-CoA and CO2. Acetyl-CoA is required for the TCA cycle. Lipoamide dehydrogenase reduces NAD+ to NADH.